Organism: Caballeronia insecticola RPE64, genome GCF_000402035.1 (Betaproteobacteria); 13 of 14 orthologous groups of one pathway present.

- GlnS, Glutamyl-tRNA synthetase (COG0008; EC 6.1.1.17): BRPE64_RS04470 (WP_016344834.1, 293 aa), BRPE64_RS08120 (WP_016345597.1, 469 aa), BRPE64_RS09145 (WP_016345806.1, 569 aa)
- HemA, Glutamyl-tRNA reductase (COG0373; EC 1.2.1.70): BRPE64_RS11845 (WP_016346368.1, 434 aa)
- HemL, Glutamate-1-semialdehyde aminotransferase (COG0001; EC 5.4.3.8): BRPE64_RS03940 (WP_016344718.1, 427 aa)
- HemB, Delta-aminolevulinic acid dehydratase (porphobilinogen synthase) (COG0113; EC 4.2.1.24): BRPE64_RS12300 (WP_016346456.1, 332 aa)
- HemC, Porphobilinogen deaminase (COG0181; EC 2.5.1.61): BRPE64_RS03270 (WP_044041186.1, 335 aa)
- HemD, Uroporphyrinogen-III synthase (COG1587; EC 4.2.1.75): BRPE64_RS03275 (WP_016344600.1, 704 aa)
- HemE, Uroporphyrinogen-III decarboxylase (COG0407; EC 4.1.1.37): BRPE64_RS13325 (WP_044042196.1, 361 aa)
- HemF, Coproporphyrinogen III oxidase, oxygen-dependent (COG0408; EC 1.3.3.3): BRPE64_RS04540 (WP_016344848.1, 319 aa)
- HemN, Coproporphyrinogen III oxidase, SAM-dependent (COG0635; EC 1.3.98.3): BRPE64_RS03665 (WP_016344663.1, 408 aa), BRPE64_RS03845 (WP_016344698.1, 460 aa)
- FldA, Protoporphyrinogen IX dehydrogenase (menaquionone) (COG0716; EC 1.3.5.3): BRPE64_RS22675 (WP_044042878.1, 198 aa)
- HemY, Protoporphyrinogen IX oxidase (COG1232; EC 1.3.3.4): BRPE64_RS14415 (WP_044042223.1, 428 aa)
- HemJ, Protoporphyrinogen oxidase HemJ (COG1981; EC 1.3.99.-): BRPE64_RS11140 (WP_016346219.1, 138 aa)
- HemH, Protoheme ferro-lyase (ferrochelatase) (COG0276; EC 4.99.1.1): BRPE64_RS01895 (WP_016344317.1, 355 aa)
Not found in this genome: CysG2 (COG1648)

Pathway or system: Heme biosynthesis.
